DTDP-L-rhamnose biosynthesis in Amphritea japonica ATCC BAA-1530

Class: Carbohydrate biosynthesis. Proteins placed by automatic annotation (unreviewed entries).

Member: dTDP-4-dehydrorhamnose 3,5-epimerase (EC 5.1.3.13). Genes: rfbC (AMJAP_0512, A0A7R6SRE7)
  dTDP-4-dehydro-6-deoxy-alpha-D-glucose = dTDP-4-dehydro-beta-L-rhamnose [RHEA:16969]
Member: dTDP-4-dehydrorhamnose reductase (EC 1.1.1.133). Genes: AMJAP_3168 (A0A7R6P5K2), AMJAP_0510 (A0A7R6SRC7)
  dTDP-beta-L-rhamnose + NADP(+) = dTDP-4-dehydro-beta-L-rhamnose + NADPH + H(+) [RHEA:21796]
